MapMan bin: Solute transport > carrier-mediated transport > MFS superfamily > OCT family > nicotinate transporter (NiaP)
Species: Brassica oleracea
Database: MapMan bin assignment (PLAZA 5.0)
Identifier: 24.2.2.3.1
Parent bin: Solute transport > carrier-mediated transport > MFS superfamily > OCT family

Genes assigned to this bin (2):
- BolC3t16881H
- BolC1t05149H
